Pathway: beta-Alanine metabolism - Rhodopirellula baltica
KEGG pathway rba00410
Organism: Rhodopirellula baltica (Prokaryotes > Bacteria > Planctomycetota > Rhodopirellula)
Genes are placed on KEGG's reference pathway by orthology. The organism may not use every step.
Class: Metabolism > Metabolism of other amino acids

Reactions:
- Propenoyl-CoA <=> 3-Hydroxypropionyl-CoA. 3-Hydroxypropionyl-CoA <=> Propenoyl-CoA + H2O (R03045, EC 4.2.1.17). Catalysed by 3-hydroxyacyl-CoA dehydrogenase / enoyl-CoA hydratase / 3-hydroxybutyryl-CoA epimerase / enoyl-CoA isomerase: faoA (RB1092).
- beta-Alanine => Pantothenate. ATP + (R)-Pantoate + beta-Alanine <=> AMP + Diphosphate + Pantothenate (R02473, EC 6.3.2.1). Catalysed by pantoate--beta-alanine ligase: panC (RB3735).
- L-Aspartate => beta-Alanine. L-Aspartate <=> beta-Alanine + CO2 (R00489, EC 4.1.1.11). Catalysed by aspartate 1-decarboxylase: panD (RB6090).
- 3-Ureidopropionate <=> beta-Alanine. 3-Ureidopropionate + H2O <=> beta-Alanine + CO2 + Ammonia (R00905, EC 3.5.1.6). Catalysed by beta-ureidopropionase / N-carbamoyl-L-amino-acid hydrolase: amaB (RB13304).
- 3-Aminopropanal => beta-Alanine. 3-Aminopropanal + NAD+ + H2O <=> beta-Alanine + NADH + H+ (R00904, EC 1.2.1.3). Catalysed by aldehyde dehydrogenase (NAD+): RB10172, RB683.
- 4-Aminobutyraldehyde => 4-Aminobutanoate. 4-Aminobutyraldehyde + NAD+ + H2O <=> 4-Aminobutanoate + NADH + H+ (R02549, EC 1.2.1.3). Catalysed by aldehyde dehydrogenase (NAD+): RB10172, RB683.
